Organism: Zea mays
Source: MaizeCyc Gramene table (computationally predicted pathway/genome database)
The source copy stores no step order; order and directions below are inferred from shared metabolites.

Steps:
1. a triacyl-sn-glycerol + H2O => a 1,2-diacyl-sn-glycerol + a fatty acid + H+ (EC 3.1.1.34, 3.1.1.3)
   enzyme: Triacylglycerol lipase, encoded by GBWI-82551, GBWI-50370, GBWI-84702, GBWI-61240, GBWI-57171, GBWI-50369, GBWI-69299, GBWI-73189, GBWI-75251, GBWI-61840, GBWI-52209, GBWI-72287, GBWI-51497, GBWI-51557, GBWI-72373, GBWI-58629, GBWI-61839, GBWI-68232, GBWI-72503, GBWI-55883, GBWI-60271, GBWI-73199, GBWI-64125, GBWI-83681, GBWI-62454, GBWI-69629, GBWI-55882, GBWI-75483, GBWI-63746, GBWI-63350, GBWI-75182, GBWI-50290, GBWI-71063, GBWI-56317, GBWI-80074, GBWI-81121, GBWI-85086, GBWI-60326, GBWI-84302, GBWI-60504, GBWI-64124, GBWI-61843, GBWI-61853, GBWI-73168, GBWI-55895, GBWI-68231, GBWI-55742, GBWI-50292, GBWI-87891, GBWI-64377, GBWI-62714, GBWI-48833, GBWI-56165, GBWI-74829, GBWI-64473, GBWI-51140, GBWI-80064, GBWI-63081, GBWI-54759, GBWI-56653, GBWI-75482, GBWI-71260, GBWI-76718, GBWI-86136, GBWI-51562, GBWI-73351, GBWI-83865, GBWI-66852, GBWI-52917, GBWI-84805, GBWI-50291, GBWI-56566, GBWI-76717, GBWI-76439, GBWI-61434, GBWI-80348, GBWI-60722, GBWI-54883, GBWI-68963, GBWI-71796, GBWI-66778, GBWI-61385, GBWI-68531, GBWI-83748, GBWI-61433, GBWI-67816, GBWI-72448, GBWI-60867, GBWI-57625, GBWI-54543, GBWI-74545, GBWI-76398, GBWI-86527, GBWI-54755, GBWI-57173, GBWI-64294, GBWI-76650, GBWI-54307, GBWI-54760, GBWI-79608, GBWI-54758, GBWI-50557, GBWI-76836
   enzyme: triglyceride lipase, encoded by GBWI-72332, GBWI-64171
2. a 1-acyl-sn-glycerol + H2O => glycerol + a fatty acid + H+ (EC 3.1.1.23)
   enzyme: Acylglycerol lipase, encoded by GBWI-84499

Genes (106): GBWI-82551, GBWI-50370, GBWI-84702, GBWI-61240, GBWI-57171, GBWI-50369, GBWI-69299, GBWI-73189, GBWI-75251, GBWI-61840, GBWI-52209, GBWI-72287, GBWI-51497, GBWI-51557, GBWI-72373, GBWI-58629, GBWI-61839, GBWI-68232, GBWI-72503, GBWI-55883, GBWI-60271, GBWI-73199, GBWI-64125, GBWI-83681, GBWI-62454, GBWI-69629, GBWI-55882, GBWI-75483, GBWI-63746, GBWI-63350, GBWI-75182, GBWI-50290, GBWI-71063, GBWI-56317, GBWI-80074, GBWI-81121, GBWI-85086, GBWI-60326, GBWI-84302, GBWI-60504, GBWI-64124, GBWI-61843, GBWI-61853, GBWI-73168, GBWI-55895, GBWI-68231, GBWI-55742, GBWI-50292, GBWI-87891, GBWI-64377, GBWI-62714, GBWI-48833, GBWI-56165, GBWI-74829, GBWI-64473, GBWI-72332, GBWI-51140, GBWI-80064, GBWI-63081, GBWI-54759, GBWI-56653, GBWI-75482, GBWI-71260, GBWI-76718, GBWI-86136, GBWI-51562, GBWI-73351, GBWI-83865, GBWI-66852, GBWI-52917, GBWI-84805, GBWI-50291, GBWI-56566, GBWI-76717, GBWI-76439, GBWI-61434, GBWI-80348, GBWI-60722, GBWI-54883, GBWI-68963, GBWI-71796, GBWI-66778, GBWI-61385, GBWI-68531, GBWI-83748, GBWI-61433, GBWI-67816, GBWI-72448, GBWI-60867, GBWI-57625, GBWI-54543, GBWI-74545, GBWI-76398, GBWI-86527, GBWI-54755, GBWI-57173, GBWI-64294, GBWI-76650, GBWI-54307, GBWI-54760, GBWI-79608, GBWI-54758, GBWI-64171, GBWI-50557, GBWI-76836, GBWI-84499

The pathway described above is: triacylglycerol degradation

Identifier: LIPAS-PWY
Synonyms: triacylglyceride degradation; triacylglycerol hydrolysis; lipolysis
Pathway class: Fatty Acid and Lipid Degradation
Linked pathways: a 1-monoglyceride -> monoacylglycerol metabolism; a triglyceride -> triacylglycerol biosynthesis
Evidence in the reference record: computational

Summary (from the reference record of this pathway):
Triacylglycerol (TAG) degradation is critical to many plants for which lipids rather than carbohydrates are the major seed storage reserves. The breakdown of the seed storage lipid provides carbon skeletons and energy that can drive postgerminative plant growth before the plant root system and photosynthetic capacity are fully established. TAG degradation occurs in the seed oil body where TAG is deposited and stored. The liberated free fatty acids are transported to glyoxysomes where they are converted to acetyl-CoAs via the beta oxidation pathway (fatty acid β-oxidation II (peroxisome)). The acetyl-CoAs are eventually converted to carbohydrates via glyoxylate cycle (superpathway of glyoxylate cycle and fatty acid degradation). It is generally thought that the hydrolytic attack of TAG primarily occurs at the sn-1 or sn-3 positions but not the sn-2 position. Sn-2 monoacylglycerols are naturally racemized to sn-1 monoacylglycerols to be completely hydrolyzed by monoacylglycerol lipases (pg255 in). Despite the importance of the pathway for plants, there is still not much known about the plant enzymes and genes of the pathway, especially di- and mono-acylglycerol lipases. To date, only an Arabidopsis triacylglycerol lipase has been biochemically and genetically proven to play a role in the breakdown of seed storage TAG during seed germination.
